Tetrahydrofolate biosynthesis in Shigella flexneri

Class: Cofactor biosynthesis. Proteins placed by automatic annotation (unreviewed entries).

Sub-pathway: 7,8-dihydrofolate from 2-amino-4-hydroxy-6-hydroxymethyl-7,8-dihydropteridine diphosphate and 4-aminobenzoate
Step 2 of 2: tetrahydrofolate synthase (EC 6.3.2.17); dihydrofolate synthase (EC 6.3.2.12). Genes: folC (SF2391, A0A0H2VYC1)
  (6S)-5,6,7,8-tetrahydrofolyl-(gamma-L-Glu)(n) + L-glutamate + ATP = (6S)-5,6,7,8-tetrahydrofolyl-(gamma-L-Glu)(n+1) + ADP + phosphate + H(+) [RHEA:10580]
  7,8-dihydropteroate + L-glutamate + ATP = 7,8-dihydrofolate + ADP + phosphate + H(+) [RHEA:23584]
  10-formyltetrahydrofolyl-(gamma-L-Glu)(n) + L-glutamate + ATP = 10-formyltetrahydrofolyl-(gamma-L-Glu)(n+1) + ADP + phosphate + H(+) [RHEA:51904]
  (6R)-5,10-methylenetetrahydrofolyl-(gamma-L-Glu)(n) + L-glutamate + ATP = (6R)-5,10-methylenetetrahydrofolyl-(gamma-L-Glu)(n+1) + ADP + phosphate + H(+) [RHEA:51912]

Sub-pathway: 5,6,7,8-tetrahydrofolate from 7,8-dihydrofolate
Step 1 of 1: dihydrofolate reductase (EC 1.5.1.3). Genes: dfrA12 (C3VUX6)
  (6S)-5,6,7,8-tetrahydrofolate + NADP(+) = 7,8-dihydrofolate + NADPH + H(+) [RHEA:15009]

Not placed at a step:
Other members. Genes: dfrA1 (A8BA59), dfrA17 (C3VUX4), dfrI (Q2PF32), folK (SF0134, A0A384L7C5)
